Organism: Maritimibacter fusiformis. Proteins placed by automatic annotation (unreviewed entries).

Other members. Genes: acpP (FVF75_09190, A0A5D0RKD1)

Pathway: KDO(2)-lipid A biosynthesis (glycolipid biosynthesis) in Maritimibacter fusiformis.
